Arginine and proline metabolism in Anaerococcus hydrogenalis ACS 025 V Sch4
Subsystem of AGORA2 Anaerococcus hydrogenalis ACS 025 V Sch4, a genome-scale metabolic model of Anaerococcus hydrogenalis ACS 025 V Sch4, version 2.01. It holds 22 reactions and 34 genes.

1. 1-Pyrroline-4-hydroxy-2-carboxylate aminohydrolase (decyclizing), EC 3.5.4.22
   1-Pyrroline-4-hydroxy-2-carboxylate + H2O + H+ ⇌ 2,5-Dioxopentanoate + Ammonium  (cytosol)
   Genes: HMPREF9246_RS02150
   MetaNetX MNXR93752

2. 5-Aminopentanoate:lipoate oxidoreductase (cyclizing), EC 1.4.1.12, 1.21.4.1
   5-Aminopentanoate + Lipoate ⇌ dihydrolipoate + H+ + D-proline  (cytosol)
   Genes: WP_004818841.1
   MetaNetX MNXR7652

3. 5-deoxyadenosine nuclosidase
   5-Deoxyadenosine + H2O → 5-deoxyribose + Adenine  (cytosol)

4. L-Arginine:glycine amidinotransferase
   4-Aminobutanoate + L-arginine ⇌ 4-Guanidinobutanoate + Ornithine  (cytosol)
   Genes: HMPREF9246_RS06745 or WP_004816906.1 or HMPREF9246_RS03635

5. ornithine cyclodeaminase, EC 4.3.1.12
   Ornithine → Ammonium + L-proline  (cytosol)
   Genes: HMPREF9246_RS01170 or WP_004816283.1
   MetaNetX MNXR83536

6. L-ProlineNADP+ 5-oxidoreductase, EC 1.5.1.2
   NADP+ + L-proline ⇌ 1-Pyrroline-5-carboxylate + 2 H+ + NADPH  (cytosol)
   Genes: HMPREF9246_RS06070 or proC
   MetaNetX MNXR7299

7. L-ProlineNAD+ 5-Oxidoreductase, EC 1.5.1.2, 1.5.99.8
   NAD+ + L-proline → 1-Pyrroline-5-carboxylate + 2 H+ + NADH  (cytosol)
   Genes: proC or HMPREF9246_RS06070
   Rhea 14108; KEGG R01248; MetaNetX MNXR102303

8. Arginine deiminase, EC 3.5.3.6
   L-arginine + H2O → L-citrulline + Ammonium  (cytosol)
   Genes: (HMPREF9246_RS01085 or WP_004816228.1) or (HMPREF9246_RS01085 or WP_004816228.1)
   MetaNetX MNXR81722

9. Carbamate kinase, EC 2.7.2.2
   ATP + CO2 + Ammonium ⇌ ADP + Carbamoyl phosphate + 2 H+  (cytosol)
   Genes: HMPREF9246_RS01075 or WP_004816259.1
   MetaNetX MNXR81878

10. N-acetylornithine carbamoyltransferase, EC 2.1.3.9
   N(2)-acetyl-L-ornithine + Carbamoyl phosphate → N-Acetyl-L-citrulline + phosphate  (cytosol)
   Genes: WP_004816462.1 or WP_004818014.1 or HMPREF9246_RS06770 or HMPREF9246_RS02835
   MetaNetX MNXR8742

11. Creatinine iminohydrolase
   creatinine + H2O + H+ ⇌ N-Methylhydantoin + Ammonium  (cytosol)
   Genes: HMPREF9246_RS02160

12. L-Erythro-4-Hydroxyglutamate:2-Oxoglutarate Aminotransferase, EC 2.6.1.1
   2-Oxoglutarate + erythro-4-hydroxy-L-glutamate(1-) → 4-hydroxy-2-oxoglutarate(2-) + L-glutamate  (cytosol)
   Genes: HMPREF9246_RS06080
   MetaNetX MNXR33771

13. glutamate 5-kinase, EC 2.7.2.11
   ATP + L-glutamate → ADP + L-Glutamate 5-phosphate  (cytosol)
   Genes: HMPREF9246_RS04605 or proB
   MetaNetX MNXR32778

14. Glutamate-5-semialdehyde dehydrogenase, reversible, EC 1.2.1.41
   L-Glutamate 5-phosphate + H+ + NADPH ⇌ L-Glutamate 5-semialdehyde + NADP+ + phosphate  (cytosol)
   Genes: HMPREF9246_RS04600
   MetaNetX MNXR2454

15. gamma-glutamyl-gamma aminobutyric acid dehydrogenase, EC 1.2.1.-
   gamma-glutamyl-gamma-butyraldehyde + H2O + NADP+ ⇌ gamma-glutamyl-gamma aminobutyric acid + 2 H+ + NADPH  (cytosol)
   Genes: WP_004818851.1 or HMPREF9246_RS09530
   MetaNetX MNXR2598

16. Gamma-glutamyl-gamma aminobutyric acid dehydrogenase, NAD, EC 1.2.1.-
   gamma-glutamyl-gamma-butyraldehyde + H2O + NAD+ ⇌ gamma-glutamyl-gamma aminobutyric acid + 2 H+ + NADH  (cytosol)
   Genes: HMPREF9246_RS09530 or WP_004818851.1
   MetaNetX MNXR85589

17. methylthioadenosine nucleosidase, EC 3.2.2.16
   5-Methylthioadenosine + H2O → 5-Methylthio-D-ribose + Adenine  (cytosol)
   Genes: HMPREF9246_RS02170 and HMPREF9246_RS02170
   MetaNetX MNXR3638

18. Spermidine:putrescine 4-aminobutyltransferase
   Putrescine + Spermidine ⇌ trimethylenediaminium + Homospermidine  (cytosol)
   Genes: WP_004817925.1

19. Succinylarginine dihydrolase, EC 2.6.1.69
   2 H2O + 2 H+ + N2-Succinyl-L-arginine → CO2 + 2 Ammonium + N2-Succinyl-L-ornithine  (cytosol)
   Genes: WP_004816228.1 or HMPREF9246_RS01085
   MetaNetX MNXR84149

20. Spermidine acetyltransferase, EC 2.3.1.57
   Acetyl-CoA + Spermidine → N(1)-acetylspermidinium(2+) + CoA + H+  (cytosol)
   Genes: HMPREF9246_RS00870
   MetaNetX MNXR104491

21. Spermidine acetyltransferase (N8), EC 2.3.1.57, 2.6.1.29
   Acetyl-CoA + Spermidine → CoA + H+ + N(8)-acetylspermidinium(2+)  (cytosol)
   Genes: HMPREF9246_RS00870
   MetaNetX MNXR104492

22. urease, EC 3.5.1.5
   H2O + 2 H+ + Urea → CO2 + 2 Ammonium  (cytosol)
   Genes: (HMPREF9246_RS01785 and HMPREF9246_RS01775 and HMPREF9246_RS01780) or ((CJ192_RS01270 or HMPREF9246_RS01755) and unknown gene and (ureG or HMPREF9246_RS01765) and unknown gene)
   MetaNetX MNXR84402

Genes: HMPREF9246_RS02150, WP_004818841.1, WP_004816462.1, WP_004818014.1, HMPREF9246_RS06770, HMPREF9246_RS02835, HMPREF9246_RS06745, WP_004816906.1, HMPREF9246_RS03635, HMPREF9246_RS01085, WP_004816228.1, HMPREF9246_RS01075, WP_004816259.1, HMPREF9246_RS02160, HMPREF9246_RS06080, HMPREF9246_RS04600, WP_004818851.1, HMPREF9246_RS09530, HMPREF9246_RS04605, proB, HMPREF9246_RS02170, HMPREF9246_RS01170, WP_004816283.1, HMPREF9246_RS06070, proC, WP_004817925.1, HMPREF9246_RS00870, HMPREF9246_RS01785, HMPREF9246_RS01775, HMPREF9246_RS01780, CJ192_RS01270, HMPREF9246_RS01755, ureG, HMPREF9246_RS01765